MapMan bin: Cytoskeleton organisation > microfilament network > actin polymerisation > Arp2/3 actin polymerization initiation complex > component ArpC1
Species: Lupinus albus
Database: MapMan bin assignment (PLAZA 5.0)
Identifier: 20.2.2.1.3
Parent bin: Cytoskeleton organisation > microfilament network > actin polymerisation > Arp2/3 actin polymerization initiation complex

Genes assigned to this bin (1):
- Lalb_Chr20g0114161
